Cofactor and Prosthetic Group Biosynthesis in Chelatococcus sambhunathii DSM 18167
Subsystem of EMBL GEMs Chelatococcus sambhunathii DSM 18167, a genome-scale metabolic model of Chelatococcus sambhunathii DSM 18167. It holds 132 reactions and 119 genes.
The model file names no subsystems; reactions are grouped by the subsystem or pathway that their identifiers have in BiGG, VMH, KEGG or MetaCyc, so a group may be only a fragment of its pathway.

- Apoprotein + CoA => Acyl carrier protein + H+ + Adenosine 3',5'-bisphosphate in the cytosol. Acyl-carrier protein synthase (EC 2.7.8.7), encoded by WP_055460565.1.
- Chorismate + L-Glutamine => 4-amino-4-deoxychorismate + L-Glutamate in the cytosol. 4-amino-4-deoxychorismate synthase (EC 2.6.1.85), encoded by WP_055460909.1 and WP_055460910.1.
- 4-amino-4-deoxychorismate => 4-Aminobenzoate + H+ + Pyruvate in the cytosol. 4-aminobenzoate synthase (EC 4.1.3.38), encoded by WP_055460013.1 or WP_072249611.1.
- 4-Aminobenzoate + 6-hydroxymethyl-dihydropterin pyrophosphate => Dihydropteroate + Diphosphate in the cytosol. Dihydropteroate synthase (EC 2.5.1.15), encoded by WP_055458414.1.
- ATP + Dihydropteroate + L-Glutamate => ADP + 7,8-Dihydrofolate + H+ + Phosphate in the cytosol. Dihydrofolate synthase (EC 6.3.2.17), encoded by WP_055459539.1.
- 7,8-Dihydrofolate + H+ + NADPH <=> NADP+ + 5,6,7,8-Tetrahydrofolate in the cytosol. Dihydrofolate reductase (EC 1.5.1.3), encoded by WP_055457436.1 or WP_055460151.1 or WP_072249562.1.
- ATP + L-Cysteine + L-Glutamate => ADP + Gamma-L-Glutamyl-L-cysteine + H+ + Phosphate in the cytosol. Gamma-glutamylcysteine synthetase (EC 6.3.2.2), no gene assigned.
- ATP + Gamma-L-Glutamyl-L-cysteine + Glycine => ADP + Reduced glutathione + H+ + Phosphate in the cytosol. Glutathione synthetase (EC 6.3.2.3), encoded by WP_055460761.1.
- Formaldehyde + Reduced glutathione <=> Hydroxymethylglutathione in the cytosol. Formaldehyde glutathione ligase (spontaneous) (EC 4.4.1.22), spontaneous (no gene).
- Hydroxymethylglutathione + NAD+ <=> S-Formylglutathione + H+ + NADH in the cytosol. Formaldehyde dehydrogenase (EC 1.1.1, 1.1.1.284), encoded by WP_055458988.1.
- S-Formylglutathione + H2O => Formate + Reduced glutathione + H+ in the cytosol. S-Formylglutathione hydralase (EC 3.1.2.12), encoded by WP_055458915.1.
- Oxidized glutathione + H+ + NADPH <=> 2 Reduced glutathione + NADP+ in the cytosol. Glutathione oxidoreductase (EC 1.8.1.7), encoded by WP_055459017.1.
- ATP + L-Glutamate + TRNA (Glu) => AMP + L-Glutamyl-tRNA(Glu) + Diphosphate in the cytosol. Glutamyl-tRNA synthetase (EC 6.1.1.24), encoded by WP_055458312.1 or WP_055459010.1.
- L-Glutamyl-tRNA(Glu) + H+ + NADPH => L-Glutamate 1-semialdehyde + NADP+ + TRNA (Glu) in the cytosol. Glutamyl-tRNA reductase (EC 1.2.1.70), no gene assigned.
- L-Glutamate 1-semialdehyde <=> 5-Amino-4-oxopentanoate in the cytosol. Glutamate-1-semialdehyde aminotransferase (EC 5.4.3.8), no gene assigned.
- 2 5-Amino-4-oxopentanoate => H+ + 2 H2O + Porphobilinogen in the cytosol. Porphobilinogen synthase (EC 4.2.1.24), encoded by WP_055460646.1.
- H2O + 4 Porphobilinogen => Hydroxymethylbilane + 4 Ammonium in the cytosol. Hydroxymethylbilane synthase (EC 4.3.1.8), no gene assigned.
- Hydroxymethylbilane => H2O + Uroporphyrinogen III in the cytosol. Uroporphyrinogen-III synthase (EC 4.2.1.75), encoded by WP_055459730.1.
- 2 S-Adenosyl-L-methionine + Uroporphyrinogen III => 2 S-Adenosyl-L-homocysteine + Dihydrosirohydrochlorin + H+ in the cytosol. Uroporphyrinogen methyltransferase (EC 2.1.1.107), encoded by WP_055459730.1 or WP_055460071.1 or WP_055460232.1.
- Dihydrosirohydrochlorin + NAD+ => H+ + NADH + Sirohydrochlorin in the cytosol. Sirohydrochlorin dehydrogenase (NAD) (EC 1.3.1.76), encoded by WP_055460071.1 or WP_055460232.1.
- Fe2+ + Sirohydrochlorin => 3 H+ + Siroheme in the cytosol. Sirohydrochlorin ferrochelatase (EC 4.99.1.4), encoded by WP_055460071.1 or WP_055460232.1.
- 4 H+ + Uroporphyrinogen III => 4 CO2 + Coproporphyrinogen III in the cytosol. Uroporphyrinogen decarboxylase (uroporphyrinogen III) (EC 4.1.1.37), encoded by WP_096335366.1.
- Coproporphyrinogen III + 2 H+ + O2 => 2 CO2 + 2 H2O + Protoporphyrinogen IX in the cytosol. Coproporphyrinogen oxidase (O2 required) (EC 1.3.3.3), encoded by WP_055457563.1.
- 1.5 O2 + Protoporphyrinogen IX => 3 H2O + Protoporphyrin in the cytosol. Protoporphyrinogen oxidase (aerobic) (EC 1.3.3.4), encoded by WP_055459503.1.
- Fe2+ + Protoporphyrin => 2 H+ + Protoheme in the cytosol. Ferrochelatase (EC 4.99.1.1), encoded by WP_055457707.1.
- Farnesyl diphosphate + H2O + Protoheme => Heme O + Diphosphate in the cytosol. Heme O synthase (EC 2.5.1.-), encoded by WP_055459244.1.
- 2 S-Adenosyl-L-methionine + Coproporphyrinogen III => 2 CO2 + 2 5'-Deoxyadenosine + 2 L-Methionine + Protoporphyrinogen IX in the cytosol. Oxygen Independent coproporphyrinogen-III oxidase (EC 1.3.99.22), encoded by WP_055459143.1 or WP_055460764.1.
- 5'-Deoxyadenosine + H2O => 5'-deoxyribose + Adenine in the cytosol. 5'-deoxyadenosine nuclosidase, no gene assigned.
- L-Glutamate + 2-Oxo-3-hydroxy-4-phosphobutanoate <=> 2-Oxoglutarate + O-Phospho-4-hydroxy-L-threonine in the cytosol. O-Phospho-4-hydroxy-L-threonine:2-oxoglutarate aminotransferase (EC 2.6.1.52), no gene assigned.
- H2O + O-Phospho-4-hydroxy-L-threonine => 4-Hydroxy-L-threonine + Phosphate in the cytosol. 4-Hydroxy-L-threonine synthase (EC 4.2.3.1), encoded by WP_055459239.1 or WP_055460084.1.
- 4-Hydroxy-L-threonine + ATP => ADP + H+ + O-Phospho-4-hydroxy-L-threonine in the cytosol. 4-Hydroxy-L-threonine kinase (EC 2.7.1), no gene assigned.
- 1-deoxy-D-xylulose 5-phosphate + NAD+ + O-Phospho-4-hydroxy-L-threonine => CO2 + H+ + 2 H2O + NADH + Pyridoxine 5'-phosphate + Phosphate in the cytosol. Pyridoxine 5'-phosphate synthase, encoded by WP_055460371.1 and WP_055460564.1.
- O2 + Pyridoxine 5'-phosphate => Hydrogen peroxide + Pyridoxal 5'-phosphate in the cytosol. Pyridoxine 5'-phosphate oxidase (EC 1.4.3.5), encoded by WP_055459177.1.
- D-Alanine + Pyridoxal 5'-phosphate => Pyridoxamine 5'-phosphate + Pyruvate in the cytosol. D-alanine transaminase, encoded by WP_055460582.1.
- H2O + Pyridoxamine 5'-phosphate => Phosphate + Pyridoxamine in the cytosol. Hypothetical enyme (EC 3.1.3.74), no gene assigned.
- ATP + Pyridoxamine => ADP + H+ + Pyridoxamine 5'-phosphate in the cytosol. Pyridoxamine kinase (EC 2.7.1.35), encoded by WP_055457420.1.
- H2O + O2 + Pyridoxamine 5'-phosphate => Hydrogen peroxide + Ammonium + Pyridoxal 5'-phosphate in the cytosol. Pyridoxamine 5'-phosphate oxidase (EC 1.4.3.5), encoded by WP_055459177.1.
- L-Alanine + Pyridoxal 5'-phosphate => Pyridoxamine 5'-phosphate + Pyruvate in the cytosol. Alanine transaminase, encoded by WP_055460582.1.
- H2O + Pyridoxal 5'-phosphate => Phosphate + Pyridoxal in the cytosol. Pyridoxal 5-phosphate phosphatase (EC 3.1.3.74), encoded by WP_055457420.1.
- ATP + Pyridoxal => ADP + H+ + Pyridoxal 5'-phosphate in the cytosol. Pyridoxal kinase (EC 2.7.1.35), encoded by WP_055457420.1.
- H2O + Pyridoxine 5'-phosphate => Phosphate + Pyridoxine in the cytosol. Pyridoxine 5-phosphate phosphatase (EC 3.1.3.74), encoded by WP_055457420.1.
- ATP + Pyridoxine => ADP + H+ + Pyridoxine 5'-phosphate in the cytosol. Pyridoxine kinase (EC 2.7.1.35), encoded by WP_055457420.1.
- 2-Demethylmenaquinol 8 + S-Adenosyl-L-methionine => S-Adenosyl-L-homocysteine + H+ + Menaquinol 8 in the cytosol. S-adenosylmethione:2-demthylmenaquinole methyltransferase (menaquinone 8) (EC 2.1.1.163), encoded by WP_055459461.1 or WP_096335252.1.
- 5-amino-1-(5-phospho-D-ribosyl)imidazole + H2O => 4-Amino-2-methyl-5-phosphomethylpyrimidine + 2 Formate + 4 H+ in the cytosol. 4-amino-2-methyl-5-phosphomethylpyrimidine synthetase, encoded by WP_055460264.1.
- 4-Amino-2-methyl-5-phosphomethylpyrimidine + ATP => 2-Methyl-4-amino-5-hydroxymethylpyrimidine diphosphate + ADP in the cytosol. Phosphomethylpyrimidine kinase (EC 2.7.4.7), encoded by WP_055457384.1.
- 2-Methyl-4-amino-5-hydroxymethylpyrimidine diphosphate + 4-Methyl-5-(2-phosphoethyl)-thiazole + H+ => Diphosphate + Thiamin monophosphate in the cytosol. Thiamine-phosphate diphosphorylase (EC 2.5.1.3), encoded by WP_055457383.1.
- ATP + Thiamin monophosphate => ADP + Thiamine diphosphate in the cytosol. Thiamine-phosphate kinase (EC 2.7.4.16), encoded by WP_055460588.1.
- 5-amino-1-(5-phospho-D-ribosyl)imidazole + H2O + NAD+ => 4-Amino-2-methyl-5-phosphomethylpyrimidine + 2 Formate + 3 H+ + NADH in the cytosol. 4-amino-2-methyl-5-phosphomethylpyrimidine synthetase, encoded by WP_055460264.1.
- L-Aspartate + Fumarate => H+ + Iminoaspartate + Succinate in the cytosol. L-aspartate oxidase (EC 1.5.99), encoded by WP_055459207.1.
- Dihydroxyacetone phosphate + Iminoaspartate => 2 H2O + Phosphate + Quinolinate in the cytosol. Quinolinate synthase (EC 2.5.1.72), encoded by WP_096335353.1.
- 2 H+ + 5-Phospho-alpha-D-ribose 1-diphosphate + Quinolinate => CO2 + Nicotinate D-ribonucleotide + Diphosphate in the cytosol. Nicotinate-nucleotide diphosphorylase (carboxylating) (EC 2.4.2.19), encoded by WP_055459208.1.
- L-Cysteine + Dethiobiotin => L-Alanine + Biotin + 2 H+ in the cytosol. Biotin synthase (ala-L producing), encoded by WP_055460528.1.
- Dethiobiotin + 2 Sulfur <=> Biotin + Hydrogen sulfide in the cytosol. Biotin synthase (EC 2.8.1.6), no gene assigned.
- S-Adenosyl-L-methionine + Dethiobiotin + Sulfur => Biotin + 5'-Deoxyadenosine + H+ + L-Methionine in the cytosol. Biotin synthase (EC 2.8.1.6), encoded by WP_055460528.1.
- D-Ribulose 5-phosphate => 3,4-dihydroxy-2-butanone 4-phosphate + Formate + H+ in the cytosol. 3,4-Dihydroxy-2-butanone-4-phosphate synthase (EC 4.1.99.12), encoded by WP_055457587.1 or WP_096335352.1.
- 4-(1-D-Ribitylamino)-5-aminouracil + 3,4-dihydroxy-2-butanone 4-phosphate => 6,7-Dimethyl-8-(1-D-ribityl)lumazine + 2 H2O + Phosphate in the cytosol. Riboflavin synthase (EC 2.5.1.78), encoded by WP_055460586.1.
- 2 6,7-Dimethyl-8-(1-D-ribityl)lumazine => 4-(1-D-Ribitylamino)-5-aminouracil + Riboflavin in the cytosol. Riboflavin synthase (EC 2.5.1.9), encoded by WP_055460585.1 or WP_055460586.1.
- ATP + Riboflavin => ADP + FMN + H+ in the cytosol. Riboflavin kinase (EC 2.7.1.26), encoded by WP_055459305.1 or WP_055460163.1.
- ATP + FMN + H+ => FAD + Diphosphate in the cytosol. FMN adenylyltransferase (EC 2.7.7.2), encoded by WP_055459305.1.
- FMN + H+ + NADH => Reduced FMN + NAD+ in the cytosol. FMN reductase (EC 1.5.1.42), encoded by WP_096335298.1.
- FMN + H+ + NADPH => Reduced FMN + NADP+ in the cytosol. FMN reductase (EC 1.5.1.39), encoded by WP_096335298.1.
- H+ + O-Succinylbenzoyl-CoA => 1,4-dihydroxy-2-napthoyl-CoA + H2O in the cytosol. 1,4-dihydroxy-2-napthoyl-CoA synthase, encoded by WP_055457298.1.
- 1,4-dihydroxy-2-napthoyl-CoA + H2O => CoA + 1,4-Dihydroxy-2-naphthoate + H+ in the cytosol. 1,4-dihydroxy-2-napthoyl-CoA thioesterase, encoded by WP_096335306.1.
- 1,4-Dihydroxy-2-naphthoate + All-trans-Octaprenyl diphosphate => 2-Demethylmenaquinone 8 + CO2 + H+ + Diphosphate in the cytosol. 1,4-dihydroxy-2-naphthoate octaprenyltransferase, no gene assigned.
- 2-Demethylmenaquinone 8 + S-Adenosyl-L-methionine => S-Adenosyl-L-homocysteine + H+ + Menaquinone 8 in the cytosol. S-adenosylmethione:2-demethylmenaquinone methyltransferase, encoded by WP_026015600.1 or WP_055459461.1.
- ATP + 1-deoxy-D-xylulose => ADP + 1-deoxy-D-xylulose 5-phosphate + H+ in the cytosol. 1-Deoxy-D-xylulose kinase (EC 2.7.1), encoded by WP_055458219.1 or WP_055460474.1.
- 1-deoxy-D-xylulose 5-phosphate + H+ + NADPH => 2-C-methyl-D-erythritol 4-phosphate + NADP+ in the cytosol. 1-deoxy-D-xylulose reductoisomerase (EC 1.1.1.267), encoded by WP_055458321.1.
- 2-C-methyl-D-erythritol 4-phosphate + CTP + H+ => 4-(cytidine 5'-diphospho)-2-C-methyl-D-erythritol + Diphosphate in the cytosol. 2-C-methyl-D-erythritol 4-phosphate cytidylyltransferase (EC 2.7.7.60), no gene assigned.
- 4-(cytidine 5'-diphospho)-2-C-methyl-D-erythritol + ATP => 2-phospho-4-(cytidine 5'-diphospho)-2-C-methyl-D-erythritol + ADP + H+ in the cytosol. 4-(cytidine 5'-diphospho)-2-C-methyl-D-erythritol kinase (EC 2.7.1.148), encoded by WP_055459222.1.
- 2-phospho-4-(cytidine 5'-diphospho)-2-C-methyl-D-erythritol => 2-C-methyl-D-erythritol 2,4-cyclodiphosphate + CMP in the cytosol. 2-C-methyl-D-erythritol 2,4-cyclodiphosphate synthase (EC 4.6.1.12), encoded by WP_055458284.1.
- 2-C-methyl-D-erythritol 2,4-cyclodiphosphate + NADH => 1-hydroxy-2-methyl-2-(E)-butenyl 4-diphosphate + H2O + NAD+ in the cytosol. 2C-methyl-D-erythritol 2,4 cyclodiphosphate dehydratase, encoded by WP_055458846.1 or WP_096335368.1.
- H+ + 1-hydroxy-2-methyl-2-(E)-butenyl 4-diphosphate + NADH => Dimethylallyl diphosphate + H2O + NAD+ in the cytosol. 1-hydroxy-2-methyl-2-(E)-butenyl 4-diphosphate reductase (dmpp) (EC 1.17.1.2), encoded by WP_055459266.1 or WP_055459532.1.
- Dimethylallyl diphosphate + Isopentenyl diphosphate => Geranyl diphosphate + Diphosphate in the cytosol. Dimethylallyltranstransferase (EC 2.5.1.1), encoded by WP_055459221.1 or WP_055459609.1.
- Geranyl diphosphate + Isopentenyl diphosphate => Farnesyl diphosphate + Diphosphate in the cytosol. Geranyltranstransferase (EC 2.5.1.10), encoded by WP_055458141.1 or WP_055459221.1 or WP_055459609.1.
- Farnesyl diphosphate + 5 Isopentenyl diphosphate => All-trans-Octaprenyl diphosphate + 5 Diphosphate in the cytosol. Octaprenyl pyrophosphate synthase (EC 2.5.1.90), encoded by WP_055459221.1.
- 4-Hydroxybenzoate + All-trans-Octaprenyl diphosphate => 3-Octaprenyl-4-hydroxybenzoate + Diphosphate in the cytosol. Hydroxybenzoate octaprenyltransferase (EC 2.5.1.39), encoded by WP_055459279.1.
- 3-Octaprenyl-4-hydroxybenzoate + H+ => 2-Octaprenylphenol + CO2 in the cytosol. Octaprenyl-hydroxybenzoate decarboxylase (EC 4.1.1.98), encoded by WP_055458674.1 or WP_055458675.1 or (WP_055458674.1 and WP_055458675.1).
- 2-Octaprenylphenol + 0.5 O2 => 2-Octaprenyl-6-hydroxyphenol in the cytosol. 2-Octaprenylphenol hydroxylase, encoded by WP_055459460.1.
- Farnesyl diphosphate + 8 Isopentenyl diphosphate => 8 Diphosphate + Undecaprenyl diphosphate in the cytosol. Undecaprenyl diphosphate synthase (EC 2.5.1, 2.5.1.31, 2.5.1.), encoded by WP_055458323.1.
- H+ + 1-hydroxy-2-methyl-2-(E)-butenyl 4-diphosphate + NADH => H2O + Isopentenyl diphosphate + NAD+ in the cytosol. 1-hydroxy-2-methyl-2-(E)-butenyl 4-diphosphate reductase (ipdp) (EC 1.17.1.2), encoded by WP_055459266.1 or WP_055459532.1.
- ATP + L-Cysteine + 1-deoxy-D-xylulose 5-phosphate + L-Tyrosine => 4-Methyl-5-(2-phosphoethyl)-thiazole + L-Alanine + AMP + CO2 + H+ + H2O + Diphosphate + 4-Hydroxy-benzyl alcohol in the cytosol. Thiazole phosphate synthesis, encoded by WP_055458297.1 or WP_055458299.1 or WP_055460588.1.
- ATP + Dehydroglycine + 1-deoxy-D-xylulose 5-phosphate + H+ + IscS with bound sulfur + NADPH => 4-Methyl-5-(2-phosphoethyl)-thiazole + AMP + CO2 + 2 H2O + IscS sulfur acceptor protein + NADP+ + Diphosphate in the cytosol. Thiazole phosphate synthesis, encoded by WP_055458205.1 and WP_055458298.1 and WP_055460107.1 and WP_096335336.1.
- L-Cysteine + IscS sulfur acceptor protein => L-Alanine + IscS with bound sulfur in the cytosol. ISC Cysteine desulfuration, encoded by WP_055458205.1.
- D-Erythrose 4-phosphate + H2O + NAD+ <=> 4-Phospho-D-erythronate + 2 H+ + NADH in the cytosol. Erythrose 4-phosphate dehydrogenase (EC 1.2.1.72), encoded by WP_055457661.1.
- 4-Phospho-D-erythronate + NAD+ <=> H+ + NADH + 2-Oxo-3-hydroxy-4-phosphobutanoate in the cytosol. Erythronate 4-phosphate (4per) dehydrogenase (EC 1.1.1.290), no gene assigned.
- FAD + H+ + NADH => FADH2 + NAD+ in the cytosol. FAD reductase (EC 1.5.1.45), encoded by WP_082464680.1.
- ATP + GDP => AMP + H+ + Guanosine 3',5'-bis(diphosphate) in the cytosol. GDP diphosphokinase (EC 2.7.6.5), encoded by WP_055460022.1.
- H2O + Guanosine 3',5'-bis(diphosphate) => GDP + Diphosphate in the cytosol. Guanosine-3',5'-bis(diphosphate) 3'-diphosphatase (EC 3.1.7.2), encoded by WP_055460022.1.
- Reduced glutathione + H2O => Cys-Gly + L-Glutamate in the periplasm. Glutathione hydralase (periplasmic) (EC 3.4.19, 3.4.19.13), encoded by WP_055459796.1.
- GTP + H2O => 2-Amino-4-hydroxy-6-(erythro-1,2,3-trihydroxypropyl)dihydropteridine triphosphate + Formate + H+ in the cytosol. GTP cyclohydrolase I (EC 3.5.4.16), encoded by WP_055458295.1 or WP_082464641.1.
- 2-Amino-4-hydroxy-6-(erythro-1,2,3-trihydroxypropyl)dihydropteridine triphosphate + H2O => Dihydroneopterin monophosphate + H+ + Diphosphate in the cytosol. Dihydroneopterin triphosphate pyrophosphatase (EC 3.6.1.67), encoded by WP_055457294.1 or WP_055457891.1 or WP_055459479.1 or WP_055460292.1 or WP_055460386.1 or WP_082464642.1.
- Dihydroneopterin monophosphate + H2O => Dihydroneopterin + Phosphate in the cytosol. Dihydroneopterin monophosphate dephosphorylase (EC 3.6.1.-), encoded by WP_055457294.1 or WP_055457891.1 or WP_055460292.1 or WP_055460386.1.
- Dihydroneopterin <=> 6-hydroxymethyl dihydropterin + Glycolaldehyde in the cytosol. Dihydroneopterin aldolase reversible (EC 4.1.2.25), encoded by WP_055458415.1.
- 6-hydroxymethyl dihydropterin + ATP => 6-hydroxymethyl-dihydropterin pyrophosphate + AMP + H+ in the cytosol. 6-hydroxymethyl-dihydropterin pyrophosphokinase (EC 2.7.6.3), encoded by WP_055458416.1.
- GTP + 3 H2O => 2,5-Diamino-6-(ribosylamino)-4-(3H)-pyrimidinone 5'-phosphate + Formate + 2 H+ + Diphosphate in the cytosol. GTP cyclohydrolase II (25drapp) (EC 3.5.4.25), encoded by WP_055457587.1 or WP_096335352.1.
- 2,5-Diamino-6-(ribosylamino)-4-(3H)-pyrimidinone 5'-phosphate + H+ + H2O => 5-Amino-6-(5'-phosphoribosylamino)uracil + Ammonium in the cytosol. Diaminohydroxyphosphoribosylaminopryrimidine deaminase (25drapp) (EC 3.5.4.26), encoded by WP_055460584.1.
- 5-Amino-6-(5'-phosphoribosylamino)uracil + H+ + NADPH => 5-Amino-6-(5'-phosphoribitylamino)uracil + NADP+ in the cytosol. 5-amino-6-(5-phosphoribosylamino)uracil reductase (EC 1.1.1.193), encoded by WP_055460584.1.
- 5-Amino-6-(5'-phosphoribitylamino)uracil + H2O => 4-(1-D-Ribitylamino)-5-aminouracil + Phosphate in the cytosol. Pyrimidine phosphatase (EC 3.1.3.-), no gene assigned.
- ATP + GTP => AMP + Guanosine 3'-diphosphate 5'-triphosphate + H+ in the cytosol. GTP diphosphokinase (EC 2.7.6.5), encoded by WP_055460022.1.
- Guanosine 3'-diphosphate 5'-triphosphate + H2O => GTP + Diphosphate in the cytosol. Guanosine 3'-diphosphate 5'-triphosphate 3'-diphosphatase (EC 3.1.7.2), encoded by WP_055460022.1.
- 4-Amino-5-hydroxymethyl-2-methylpyrimidine + ATP => 4-Amino-2-methyl-5-phosphomethylpyrimidine + ADP + H+ in the cytosol. Hydroxymethylpyrimidine kinase (ATP) (EC 2.7.1.49), encoded by WP_055457384.1 or WP_055457420.1.
- Chorismate <=> Isochorismate in the cytosol. Isochorismate synthase (EC 5.4.4.2), no gene assigned.
- H2O + Isochorismate => 2,3-Dihydro-2,3-dihydroxybenzoate + Pyruvate in the cytosol. Isochorismatase (EC 3.3.2.1), no gene assigned.
- 2,3-Dihydro-2,3-dihydroxybenzoate + NAD+ <=> 2,3-Dihydroxybenzoate + H+ + NADH in the cytosol. 2,3-dihydro-2,3-dihydroxybenzoate dehydrogenase (EC 1.3.1.28), encoded by WP_055460551.1.
- 2,3-Dihydroxybenzoate + ATP => (2,3-Dihydroxybenzoyl)adenylate + Diphosphate in the cytosol. 2,3-dihydroxybenzoate adenylate synthase (EC 2.7.7.58), no gene assigned.
- 3 (2,3-Dihydroxybenzoyl)adenylate + 3 L-seryl-AMP => 6 AMP + Enterochelin + 9 H+ in the cytosol. Enterochelin synthase, encoded by WP_055459173.1.
- H+ + Octanoyl-ACP (n-C8:0ACP) => Acyl carrier protein + Octanoate (protein bound) in the cytosol. Lipoyl(octanoyl) transferase, encoded by WP_096335333.1.
- [4Fe-4S] iron-sulfur cluster + 2 S-Adenosyl-L-methionine + H+ + NAD+ + Octanoate (protein bound) => [2Fe-2S] iron-sulfur cluster + 2 5'-Deoxyadenosine + 2 Fe2+ + Lipoate (protein bound) + 2 L-Methionine + NADH in the cytosol. Lipoate synthase, encoded by WP_055458287.1.
- [2Fe-2S] iron-sulfur cluster + S-Adenosyl-L-methionine + Dethiobiotin => [2Fe-1S] desulfurated iron-sulfur cluster + Biotin + 5'-Deoxyadenosine + H+ + L-Methionine in the cytosol. Biotin synthase, encoded by WP_055460528.1.
- [2Fe-1S] desulfurated iron-sulfur cluster + ATP + H2O + SufBCD scaffold complex + SufSE with bound sulfur => ADP + 5 H+ + Phosphate + SufBCD with bound [2Fe-2S] cluster + SufSE sulfur acceptor complex in the cytosol. SUF [2Fe-2S] regeneration, encoded by WP_055458201.1 and WP_055458202.1 and WP_055458203.1 and WP_055458204.1 and WP_055459124.1.
- ATP + FADH2 + 2 Fe2+ + H2O + SufBCD with bound [2Fe-2S] cluster + 2 SufSE with bound sulfur => ADP + FAD + 7 H+ + Phosphate + SufBCD with two bound [2Fe-2S] clusters + 2 SufSE sulfur acceptor complex in the cytosol. SUF [2Fe-2S] Synthesis II, no gene assigned.
- FADH2 + 2 H+ + SufBCD with two bound [2Fe-2S] clusters => FAD + SufBCD with bound [4Fe-4S] cluster in the cytosol. SUF [4Fe-4S] Reduction, encoded by WP_055458202.1 and WP_055458203.1 and WP_055458204.1.
- 4 H+ + SufBCD with bound [4Fe-4S] cluster => [4Fe-4S] iron-sulfur cluster + SufBCD scaffold complex in the cytosol. SUF [4Fe-4S] Transfer, encoded by WP_055458124.1 and WP_055458202.1 and WP_055458203.1 and WP_055458204.1.
- L-Cysteine + SufSE sulfur acceptor complex => L-Alanine + SufSE with bound sulfur in the cytosol. SUF Cysteine desulfuration, encoded by WP_055458201.1 and WP_055459124.1.
- 4 H+ + SufBCD with bound [2Fe-2S] cluster => [2Fe-2S] iron-sulfur cluster + SufBCD scaffold complex in the cytosol. SUF [2Fe-2S] Transfer, encoded by WP_055458124.1 and WP_055458202.1 and WP_055458203.1 and WP_055458204.1.
- 3-Methyl-2-oxobutanoate + H2O + 5,10-Methylenetetrahydrofolate => 2-Dehydropantoate + 5,6,7,8-Tetrahydrofolate in the cytosol. 3-methyl-2-oxobutanoate hydroxymethyltransferase (EC 2.1.2.11), encoded by WP_055460545.1.
- 2-Dehydropantoate + H+ + NADPH => NADP+ + (R)-Pantoate in the cytosol. 2-dehydropantoate 2-reductase (EC 1.1.1.169), encoded by WP_055457426.1.
- Beta-Alanine + ATP + (R)-Pantoate => AMP + H+ + (R)-Pantothenate + Diphosphate in the cytosol. Pantothenate synthase (EC 6.3.2.1), encoded by WP_055458074.1.
- ATP + (R)-Pantothenate => D-4'-Phosphopantothenate + ADP + H+ in the cytosol. Pantothenate kinase (EC 2.7.1.33), encoded by WP_055459646.1.
- D-4'-Phosphopantothenate + CTP + L-Cysteine => N-((R)-4-Phosphopantothenoyl)-L-cysteine + CMP + H+ + Diphosphate in the cytosol. Phosphopantothenate-cysteine ligase (EC 6.3.2.5), encoded by WP_055459459.1.
- N-((R)-4-Phosphopantothenoyl)-L-cysteine + H+ => CO2 + Pantetheine 4'-phosphate in the cytosol. Phosphopantothenoylcysteine decarboxylase (EC 4.1.1.36), encoded by WP_055459459.1.
- ATP + H+ + Pantetheine 4'-phosphate => Dephospho-CoA + Diphosphate in the cytosol. Pantetheine-phosphate adenylyltransferase (EC 2.7.7.3), encoded by WP_019402695.1.
- ATP + Dephospho-CoA => ADP + CoA + H+ in the cytosol. Dephospho-CoA kinase (EC 2.7.1.24), encoded by WP_071923064.1.
- H2O + NAD+ => AMP + 2 H+ + NMN in the cytosol. NAD diphosphatase (EC 3.6.1.9), encoded by WP_055460261.1 or WP_096335281.1.
- ATP + H+ + NMN => NAD+ + Diphosphate in the cytosol. Nicotinamide-nucleotide adenylyltransferase (EC 2.7.7.18), encoded by WP_055460391.1.
- ATP + NAD+ => ADP + H+ + NADP+ in the cytosol. NAD kinase (EC 2.7.1.23), encoded by WP_055457277.1.
- ATP + Deamino-NAD+ + Ammonium => AMP + H+ + NAD+ + Diphosphate in the cytosol. NAD synthase (nh3) (EC 6.3.1.5), encoded by WP_055459011.1.
- H2O + Nicotinamide => Nicotinate + Ammonium in the cytosol. Nicotinamidase (EC 3.5.1.19), encoded by WP_055459433.1 or WP_072249600.1.
- ATP + H2O + Nicotinate + 5-Phospho-alpha-D-ribose 1-diphosphate => ADP + Nicotinate D-ribonucleotide + Phosphate + Diphosphate in the cytosol. Nicotinic acid mononucleotide pyrophosphorylase (EC 6.3.4.21), encoded by WP_055459435.1.
- ATP + N Ribosylnicotinamide C11H15N2O5 => ADP + H+ + NMN in the cytosol. Ribosylnicotinamide kinase (EC 2.7.1.22), encoded by WP_055460309.1.
- ATP + H+ + L-Serine <=> Diphosphate + L-seryl-AMP in the cytosol. (L-seryl)adenylate synthase, encoded by WP_096335345.1.
- S-Adenosyl-L-methionine + NADPH + L-Tyrosine => P-Cresol + 5'-Deoxyadenosine + Dehydroglycine + H+ + L-Methionine + NADP+ in the cytosol. Tyrosine lyase (EC 4.1.99.19), encoded by WP_055458297.1.